Organism: Solanum lycopersicum
Source: LycoCyc Gramene table (computationally predicted pathway/genome database)
The source copy stores no step order; order and directions below are inferred from shared metabolites.

Reaction steps:
1. H2O + L-arginine => urea + L-ornithine (EC 3.5.3.1)
   enzyme: agmatinase, encoded by SGN-U567876, SGN-U567875, SGN-U586938, SGN-U586939
2. L-ornithine + 2-oxoglutarate <=> L-glutamate + L-glutamate 5-semialdehyde (EC 2.6.1.13)
   enzyme: ornithine-oxo-acid transaminase||ornithine-oxo-acid transaminase, encoded by SGN-U563984
3. (S)-1-pyrroline-5-carboxylate + NAD(P)H + 2 H+ => L-proline + NAD(P)+ (EC 1.5.1.2)
   enzyme: pyrroline-5-carboxylate reductase, encoded by SGN-U567857

Genes (6): SGN-U567876, SGN-U567875, SGN-U586938, SGN-U586939, SGN-U563984, SGN-U567857

This is the pathway arginine degradation VI (arginase 2 pathway)

Identifier: ARG-PRO-PWY
Pathway class: L-arginine Degradation
Linked pathways: L-proline -> proline degradation I
Evidence in the reference record: computational

Summary (from the reference record of this pathway):
In AraCyc: The existence of this pathway in Arabidopsis is supported by literature evidence. Arabidopsis enzymes were found for each step of this pathway, suggesting its existence in this organism. However the pathway as it is presented remains to be confirmed. The computational assignment of enzymes and genes to the pathway remains to be validated. In the meantime, more information on curated enzymes from other species can be obtained by clicking on the pathway unification link to MetaCyc (see below).
